Arginine biosynthesis in Emergencia timonensis CE91-St48

Genome GCF_022845775.1 (Clostridia); 8 of 12 orthologous groups present.

- ArgA, N-acetylglutamate synthase (COG1246; EC 2.3.1.1): MWM00_RS01900 (WP_067534821.1, 160 aa), MWM00_RS10695 (WP_067541511.1, 148 aa), MWM00_RS15745 (WP_118333359.1, 153 aa), MWM00_RS17105 (WP_117814308.1, 138 aa), MWM00_RS20390 (WP_227142652.1, 299 aa)
- ArgD, Acetylornithine aminotransferase (COG0160; EC 2.6.1.11): MWM00_RS17015 (WP_118333052.1, 443 aa)
- ArgE, Acetylornithine deacetylase (COG0624; EC 3.5.1.16): MWM00_RS01455 (WP_118335876.1, 419 aa), MWM00_RS01995 (WP_067534880.1, 393 aa), MWM00_RS02465 (WP_067535134.1, 386 aa), MWM00_RS04045 (WP_118336682.1, 481 aa), MWM00_RS05115 (WP_067536678.1, 414 aa), MWM00_RS05935 (WP_118336096.1, 394 aa), MWM00_RS07805 (WP_182435532.1, 440 aa), MWM00_RS08125 (WP_118335169.1, 456 aa), MWM00_RS09040 (WP_067542214.1, 412 aa), MWM00_RS11510 (WP_118334208.1, 468 aa), MWM00_RS11625 (WP_182435478.1, 476 aa), MWM00_RS11695 (WP_118334131.1, 478 aa), MWM00_RS11805 (WP_118334085.1, 404 aa), MWM00_RS14595 (WP_118333606.1, 453 aa), MWM00_RS15120 (WP_118333484.1, 417 aa), MWM00_RS15785 (WP_118333351.1, 466 aa), MWM00_RS16865 (WP_118333100.1, 402 aa), MWM00_RS18485 (WP_118336394.1, 373 aa), MWM00_RS19115 (WP_118336533.1, 434 aa), MWM00_RS19120 (WP_118336534.1, 515 aa), MWM00_RS19540 (WP_118336587.1, 384 aa), MWM00_RS19585 (WP_118336594.1, 441 aa)
- CarA, Carbamoylphosphate synthase small subunit (COG0505; EC 6.3.5.5): MWM00_RS17500 (WP_118336290.1, 366 aa)
- CarB, Carbamoylphosphate synthase large subunit (COG0458; EC 6.3.5.5): MWM00_RS06450 (WP_118336018.1, 372 aa), MWM00_RS17495 (WP_118336289.1, 1058 aa)
- ArgF, Ornithine carbamoyltransferase (COG0078; EC 2.1.3.3): MWM00_RS05245 (WP_118336120.1, 349 aa), MWM00_RS17685 (WP_067532415.1, 331 aa)
- ArgG, Argininosuccinate synthase (COG0137; EC 6.3.4.5): MWM00_RS17505 (WP_118336291.1, 422 aa)
- ArgH, Argininosuccinate lyase (COG0165; EC 4.3.2.1): MWM00_RS06330 (WP_118336034.1, 460 aa)
Not found in this genome: ArgJ (COG1364), ArgB (COG0548), ArgC (COG0002), ArgD (COG4992)
